rosmarinic acid biosynthesis II

Organism: Zea mays Il14H
Source: MaizeGDB_E2P2_Il14H E2P2 pathway table (computationally predicted pathway/genome database)

Reactions in order:
1. 5,6,7,8-tetrahydrobiopterin + L-tyrosine + dioxygen => L-dopa + 4a-hydroxy-L-erythro-5,6,7,8-tetrahydrobiopterin (EC 1.14.16.2; TYROSINE-3-MONOOXYGENASE-RXN)
   no enzyme is linked to this step in the database
2. L-dopa + 2-oxoglutarate <=> 3-(3,4-dihydroxyphenyl)pyruvate + L-glutamate (EC 2.6.1.49; 2.6.1.49-RXN)
   no enzyme is linked to this step in the database
3. 3-(3,4-dihydroxyphenyl)pyruvate + NAD(P)H + H+ => (R)-3-(3,4-dihydroxyphenyl)lactate + NAD(P)+ (EC 1.1.1.237; RXN-7632)
   enzyme: hydroxyphenylpyruvate reductase, encoded by Zm00028ab028340, Zm00028ab347980
4. (R)-3-(3,4-dihydroxyphenyl)lactate + (E)-caffeoyl-CoA => rosmarinate + coenzyme A (EC 2.3.1.140; RXN-7633)
   no enzyme is linked to this step in the database

Genes (2): Zm00028ab028340, Zm00028ab347980

Identifier: PWY-5049
Pathway class: Rosmarinate Biosynthesis
Evidence in the reference record: computational

Summary (from the reference record of this pathway):
General background: Rosmarinic acid (RA) is an ester of caffeic acid and 3,4-dihydrophenyllactic acid and is widely spread in species of the Lamiaceae and Boraginaceae [PMID 12482446] but also occurs in lower plants such as ferns and hornworts [PMID 12721853]. RA biosynthesis has been first investigated in Mentha arvense and Mentha piperita [PMID 5484678] confirming the involvement of two parallel pathways for the making of rosmarinic acid. The metabolic origin for the formation of the two crucial compounds coumaroyl-CoA and 4-hydroxyphenyllactate was identified as L-phenylalanine and L-tyrosine, respectively. Further research led to the clarification of the biosynthetic route in Coleus blumei (syn. Solenostemon scutellarioides) [PMID 12482446]. About the pathway: The most experimental support for the RA biosynthesis has been obtained from species of the Lamiaceae family (Coleus blumei, Anchusa officinalis) elucidating the detailed enzymatic steps resulting in the formation of RA (rosmarinic acid biosynthesis I). However, several enzymes of this pathway possess the ability to convert different substrates with comparable efficiency indicating that the production of rosmarinic acid may also be accomplished via a pathway variant (this pathway). Two crucial steps in the RA biosynthetic route comprise the reduction of 4-hydroxyphenylpyruvate to 4-hydroxyphenyllactate (hydroxyphenylpyruvate reductase - [PMID 15284489]) and the subsequent connection of this RA intermediate with coumaroyl-CoA in a transesterification reaction catalyzed by rosmarinic acid synthase. In addition to their usual monohydroxylated substrates both enzymes convert readily the corresponding dihydroxylated substrates to 3,4-dihydroxyphenyllactic acid (DHPL) [PMID 15284489]and rosmarinic acid, respectively. The enzyme catalyzing the entry step into this potential pathway is tyrosine hydroxylase (EC 1.14.16.2) and has been purified from Portulaca grandiflora. The formation of L-3,4-dihydroxyphenylalanine (DOPA) can also be accomplished by the action of polyphenol oxidases (EC 1.10.3.1) (e.g. [PMID 7948897]). The following reaction (transamination to 3,4-dihydroxypyruvate) has been found to be occurring in animals and bacteria but remains to be validated for plants. It is not known precisely at what stage in the rosmarinic acid biosynthesis the two hydroxygroups in the 3- and 3'-position of the phenolic rings are introduced. At present the depicted pathway can not be ruled out but it is more likely that the major biogenesis of RA proceeds via the pathway described in rosmarinic acid biosynthesis I.
